Methane metabolism - Spongiibacter nanhainus
KEGG pathway snan00680
Organism: Spongiibacter nanhainus (Prokaryotes > Bacteria > other Gammaproteobacteria > Spongiibacter)
Derived from the reference map by orthology, which does not show that the pathway is active here.
Only part of this genome's gene assignments is listed here.
Class: Metabolism > Energy metabolism

Serine biosynthesis, glycerate-3P => serine (module M00020, complete in this genome):
Step 1: 3-Phospho-D-glycerate => 3-Phosphonooxypyruvate. 3-Phospho-D-glycerate + NAD+ <=> 3-Phosphonooxypyruvate + NADH + H+ (R01513, EC 1.1.1.95). Catalysed by D-3-phosphoglycerate dehydrogenase / 2-oxoglutarate reductase: serA (I6N98_16920).
Step 2: 3-Phosphonooxypyruvate => O-Phospho-L-serine. O-Phospho-L-serine + 2-Oxoglutarate <=> 3-Phosphonooxypyruvate + L-Glutamate (R04173, EC 2.6.1.52). Catalysed by phosphoserine aminotransferase: serC (I6N98_10640).
Step 3: O-Phospho-L-serine => L-Serine. O-Phospho-L-serine + H2O <=> L-Serine + Orthophosphate (R00582, EC 3.1.3.3). Catalysed by phosphoserine phosphatase: serB (I6N98_15310); phosphoserine / homoserine phosphotransferase: thrH (I6N98_09435).

F420 biosynthesis, archaea (module M00378, partly present):
Step 1: 5-Amino-6-(1-D-ribitylamino)uracil => 5-Amino-5-(4-hydroxybenzyl)-6-(D-ribitylimino)-5,6-dihydrouracil. 5-Amino-6-(1-D-ribitylamino)uracil + L-Tyrosine + S-Adenosyl-L-methionine <=> 5-Amino-5-(4-hydroxybenzyl)-6-(D-ribitylimino)-5,6-dihydrouracil + Iminoglycine + L-Methionine + 5'-Deoxyadenosine (R12161, EC 2.5.1.147). Catalysed by FO synthase: cofH (I6N98_04750).
Step 2: 5-Amino-5-(4-hydroxybenzyl)-6-(D-ribitylimino)-5,6-dihydrouracil => 7,8-Didemethyl-8-hydroxy-5-deazariboflavin. 5-Amino-5-(4-hydroxybenzyl)-6-(D-ribitylimino)-5,6-dihydrouracil + S-Adenosyl-L-methionine <=> 7,8-Didemethyl-8-hydroxy-5-deazariboflavin + Ammonia + L-Methionine + 5'-Deoxyadenosine (R12162, EC 4.3.1.32). Catalysed by FO synthase: cofH.
Step 3: New starting compound: (2S)-2-Phospholactate => (2S)-Lactyl-2-diphospho-5'-guanosine. Reaction R09397.
Step 4: (2S)-Lactyl-2-diphospho-5'-guanosine + 7,8-Didemethyl-8-hydroxy-5-deazariboflavin => Coenzyme F420-0. 7,8-Didemethyl-8-hydroxy-5-deazariboflavin + (2S)-Lactyl-2-diphospho-5'-guanosine <=> Coenzyme F420-0 + GMP (R09398, EC 2.7.8.28). Catalysed by LPPG:FO 2-phospho-L-lactate transferase: I6N98_10725.
Step 5: Coenzyme F420-0 => Coenzyme F420-1. Coenzyme F420-0 + GTP + L-Glutamate <=> Coenzyme F420-1 + GDP + Orthophosphate (R09399, EC 6.3.2.31). Catalysed by coenzyme F420-0:L-glutamate ligase / coenzyme F420-1:gamma-L-glutamate ligase: cofE (I6N98_10730).
Step 6: Coenzyme F420-1 => Coenzyme F420. Coenzyme F420-1 + GTP + L-Glutamate <=> Coenzyme F420 + GDP + Orthophosphate (R09400, EC 6.3.2.34). Catalysed by coenzyme F420-0:L-glutamate ligase / coenzyme F420-1:gamma-L-glutamate ligase: cofE.

Further reactions:
- Glycine => L-Serine. 5,10-Methylenetetrahydrofolate + Glycine + H2O <=> Tetrahydrofolate + L-Serine (R00945, EC 2.1.2.1). Catalysed by glycine hydroxymethyltransferase: I6N98_01660.
- L-Serine => Hydroxypyruvate. L-Serine + Glyoxylate <=> Hydroxypyruvate + Glycine (R00588, EC 2.6.1.45). Catalysed by alanine-glyoxylate transaminase / serine-glyoxylate transaminase / serine-pyruvate transaminase: I6N98_07610.
- 2-Phospho-D-glycerate <=> Phosphoenolpyruvate. 2-Phospho-D-glycerate <=> Phosphoenolpyruvate + H2O (R00658, EC 4.2.1.11). Catalysed by enolase 1/2/3: eno (I6N98_05375).
- Oxaloacetate => (S)-Malate. (S)-Malate + NAD+ <=> Oxaloacetate + NADH + H+ (R00342, EC 1.1.1.37). Catalysed by malate dehydrogenase: I6N98_10390.
- Acetate <=> Acetyl phosphate. ATP + Acetate <=> ADP + Acetyl phosphate (R00315, EC 2.7.2.1). Catalysed by acetate kinase: I6N98_08920.
- Acetyl phosphate <=> Acetyl-CoA. Acetyl-CoA + Orthophosphate <=> CoA + Acetyl phosphate (R00230, EC 2.3.1.8). Catalysed by phosphate acetyltransferase: pta (I6N98_06845).
- Acetate <=> Acetyl-CoA. ATP + Acetate + CoA <=> AMP + Diphosphate + Acetyl-CoA (R00235, EC 6.2.1.1). Catalysed by acetyl-CoA synthetase: acs (I6N98_02545), I6N98_13040.
- (2R)-3-Sulfolactate => 3-Sulfopyruvate. (2R)-3-Sulfolactate + NAD+ <=> 3-Sulfopyruvate + NADH + H+ (R07136, EC 1.1.1.37). Catalysed by malate dehydrogenase: I6N98_10390.
- D-Fructose 1,6-bisphosphate => D-Fructose 6-phosphate. D-Fructose 1,6-bisphosphate + H2O <=> D-Fructose 6-phosphate + Orthophosphate (R00762, EC 3.1.3.11). Catalysed by fructose-1,6-bisphosphatase I: I6N98_01880.
- L-Serine => 5,10-Methylenetetrahydromethanopterin. L-Serine + 5,6,7,8-Tetrahydromethanopterin <=> 5,10-Methylenetetrahydromethanopterin + Glycine + H2O (R09099, EC 2.1.2.1). Catalysed by glycine hydroxymethyltransferase: I6N98_01660.
- Enolpyruvoyl-2-diphospho-5'-guanosine + 7,8-Didemethyl-8-hydroxy-5-deazariboflavin => Dehydro coenzyme F420-0. Enolpyruvoyl-2-diphospho-5'-guanosine + 7,8-Didemethyl-8-hydroxy-5-deazariboflavin <=> GMP + Dehydro coenzyme F420-0 (R12648, EC 2.7.8.28). Catalysed by LPPG:FO 2-phospho-L-lactate transferase: I6N98_10725.
- Pyruvate => Phosphoenolpyruvate. ATP + Pyruvate + H2O <=> AMP + Phosphoenolpyruvate + Orthophosphate (R00199, EC 2.7.9.2). Catalysed by pyruvate, water dikinase: ppsA (I6N98_09340).
- S-(Hydroxymethyl)glutathione => S-Formylglutathione. S-(Hydroxymethyl)glutathione + NAD+ <=> S-Formylglutathione + NADH + H+ (R06983, EC 1.1.1.284). Catalysed by S-(hydroxymethyl)glutathione dehydrogenase / alcohol dehydrogenase: I6N98_16730.
- S-Formylglutathione => Formate. S-Formylglutathione + H2O <=> Formate + Glutathione (R00527, EC 3.1.2.12). Catalysed by S-formylglutathione hydrolase: fghA (I6N98_16735).

Modules complete in this genome:
- Serine biosynthesis, glycerate-3P => serine (M00020)
